MapMan bin: Solute transport > primary active transport > VHP PPase family > proton-translocating pyrophosphatase (VHP2)
Species: Selaginella moellendorffii
Database: MapMan bin assignment (PLAZA 5.0)
Identifier: 24.1.4.2
Parent bin: Solute transport > primary active transport > VHP PPase family

Genes assigned to this bin (1):
- SMO271G0014
